Clusters of the STRING functional association network
Organism: Intestinimonas butyriciproducens

Solute-binding protein family 5, and Nickel cation transmembrane transporter activity: ALP92664.1, ALP93737.1, ALP93738.1, ALP93739.1, ALP93740.1, ALP93741.1, ALP94102.1, ALP94103.1, ALP94104.1, ALP94740.1, ALP95675.1
Solute-binding protein family 5, and ABC transporter type 1, GsiC-like, N-terminal domain: ALP92664.1, ALP94102.1, ALP94103.1, ALP94104.1, ALP94740.1, ALP95675.1
Oligopeptide/dipeptide transporter, C-terminal region, and Nickel cation transmembrane transporter activity: ALP93737.1, ALP93738.1, ALP93739.1, ALP93740.1, ALP93741.1
Oligopeptide/dipeptide ABC transporter, C-terminal, and Nickel cation transmembrane transporter activity: ALP94251.1, ALP94252.1, ALP94253.1, ALP94254.1, ALP94255.1
Oligopeptide/dipeptide ABC transporter, C-terminal, and Nickel cation transmembrane transporter activity: ALP93520.1, ALP93521.1, ALP93522.1, ALP93523.1, ALP93524.1
beta-Lactam resistance, and Nickel cation transmembrane transporter activity: ALP92640.1, ALP92641.1, ALP92642.1, ALP92643.1, ALP92644.1, ALP92831.1, ALP92832.1, ALP92833.1, ALP92834.1, ALP92835.1, ALP94823.1, ALP94824.1, ALP94825.1, ALP94826.1, ALP94827.1
beta-Lactam resistance: ALP92640.1, ALP92641.1, ALP92642.1, ALP92643.1, ALP92644.1, ALP92831.1, ALP92832.1, ALP92833.1, ALP92834.1, ALP92835.1
beta-Lactam resistance: ALP92831.1, ALP92832.1, ALP92833.1, ALP92834.1, ALP92835.1
beta-Lactam resistance: ALP92640.1, ALP92641.1, ALP92642.1, ALP92643.1, ALP92644.1
Oligopeptide/dipeptide transporter, C-terminal region, and Nickel cation transmembrane transporter activity: ALP94823.1, ALP94824.1, ALP94825.1, ALP94826.1, ALP94827.1
Nickel cation transmembrane transporter activity, and Solute-binding protein family 5: ALP92475.1, ALP92476.1, ALP92477.1, ALP92478.1, ALP92479.1
Mixed, incl. Ligand-gated channel activity, and Amino acid ABC transporter, permease protein, 3-TM domain: ALP92645.1, ALP92646.1, ALP92647.1, ALP92698.1, ALP92703.1, ALP92704.1, ALP93209.1, ALP93210.1, metN, ALP95283.1, ALP95284.1, ALP95285.1
Ligand-gated channel activity, and Amino acid ABC transporter, permease protein, 3-TM domain: ALP92645.1, ALP92646.1, ALP92647.1, ALP92698.1, ALP92703.1, ALP92704.1
Mixed, incl. Helicase HerA, central domain, and RNA helicase activity: ALP93122.1, ALP93123.1, ALP93124.1, ALP93125.1, ALP93126.1
Mixed, incl. FAD dependent protein, and Domain of unknown function (DUF4430): ALP92752.1, ALP92753.1, ALP93719.1, ALP93721.1, ALP93722.1, ALP93723.1, ALP93724.1, ALP93725.1, ALP93726.1, ALP93727.1
Mixed, incl. Domain of unknown function (DUF4430), and Sporulation: ALP93723.1, ALP93724.1, ALP93725.1, ALP93726.1, ALP93727.1
Mixed, incl. Symporter activity, and Na+/H+ antiporter family: ALP92553.1, ALP92716.1, ALP92717.1, ALP92719.1, ALP92720.1, ALP92721.1, ALP92722.1, ALP92746.1, ALP92747.1, ALP92748.1, ALP92818.1, ALP92819.1, ALP92820.1, ALP92821.1, ALP92822.1, ALP92823.1, ALP92824.1, ALP92828.1, ALP92829.1, ALP92830.1, ALP92836.1, ALP92837.1, ALP92838.1, ALP93551.1, ALP93552.1, ALP94130.1, ALP94131.1, ALP94547.1, ALP94585.1, ALP94828.1, ALP94829.1, ALP95369.1, ALP95370.1
Mixed, incl. Symporter activity, and Na+/H+ antiporter family: ALP92553.1, ALP92716.1, ALP92717.1, ALP92719.1, ALP92720.1, ALP92721.1, ALP92722.1, ALP92746.1, ALP92747.1, ALP92748.1, ALP92828.1, ALP92829.1, ALP92830.1, ALP92836.1, ALP92837.1, ALP92838.1, ALP93551.1, ALP93552.1, ALP94130.1, ALP94131.1, ALP94547.1, ALP94585.1, ALP94828.1, ALP94829.1, ALP95369.1, ALP95370.1
Mixed, incl. Alanine transport, and Na+/H+ antiporter family: ALP92553.1, ALP92716.1, ALP92717.1, ALP92719.1, ALP92720.1, ALP92721.1, ALP92722.1, ALP93551.1, ALP93552.1, ALP94130.1, ALP94131.1, ALP94547.1, ALP94585.1, ALP95369.1, ALP95370.1
Na+/H+ antiporter family, and Symport: ALP93551.1, ALP93552.1, ALP94585.1, ALP95369.1, ALP95370.1
Mixed, incl. Alanine transport, and Nitrogen fixation: ALP92553.1, ALP92716.1, ALP92717.1, ALP92719.1, ALP92720.1, ALP92721.1, ALP92722.1
Mixed, incl. Cell wall macromolecule catabolic process, and D-aminopeptidase: ALP92746.1, ALP92747.1, ALP92748.1, ALP92828.1, ALP92829.1, ALP92830.1, ALP92836.1, ALP92837.1, ALP92838.1, ALP94828.1, ALP94829.1
Mixed, incl. Cell wall macromolecule catabolic process, and D-aminopeptidase: ALP92828.1, ALP92829.1, ALP92830.1, ALP92836.1, ALP94828.1, ALP94829.1
Mixed, incl. D-aminopeptidase, and RNA polymerase sigma-70 like: ALP92820.1, ALP92821.1, ALP92822.1, ALP92823.1, ALP92824.1
Mixed, incl. DNA alkylation, and Chromosome: ALP95153.1, ALP95154.1, ALP95155.1, ALP95156.1, ALP95169.1, ALP95185.1, ALP95187.1, ALP95188.1, ALP95189.1, ALP95192.1, ALP95193.1, ALP95194.1, ALP95195.1, ALP95196.1, ALP95197.1, ALP95200.1, ALP95201.1, ALP95204.1, ALP95205.1, ALP95206.1, ALP95207.1, ALP95208.1, ALP95209.1, ALP95210.1, ALP95211.1, ALP95212.1, ALP95213.1, ALP95214.1, ALP95215.1, ALP95216.1, ALP95217.1, ALP95218.1, ALP95219.1, ALP95220.1, ALP95221.1, ALP95222.1, ALP95233.1, ALP95234.1, ALP95235.1, ALP95236.1, ALP95240.1, ALP95241.1, ALP95613.1, ALP95661.1, ALP95662.1, ALP95663.1, ALP95664.1, ALP95665.1, ALP95666.1
Mixed, incl. DNA alkylation, and Protein of unknown function DUF3801: ALP95153.1, ALP95154.1, ALP95155.1, ALP95156.1, ALP95169.1, ALP95185.1, ALP95200.1, ALP95201.1, ALP95204.1, ALP95205.1, ALP95206.1, ALP95207.1, ALP95208.1, ALP95209.1, ALP95210.1, ALP95211.1, ALP95212.1, ALP95213.1, ALP95214.1, ALP95215.1, ALP95216.1, ALP95217.1, ALP95218.1, ALP95219.1, ALP95220.1, ALP95221.1, ALP95222.1, ALP95240.1, ALP95241.1, ALP95613.1, ALP95661.1, ALP95662.1, ALP95663.1, ALP95664.1, ALP95665.1, ALP95666.1
Mostly uncharacterized, incl. DNA alkylation, and PrgI family protein: ALP95200.1, ALP95201.1, ALP95204.1, ALP95205.1, ALP95206.1, ALP95207.1, ALP95208.1, ALP95209.1, ALP95210.1, ALP95211.1, ALP95212.1, ALP95213.1, ALP95214.1, ALP95215.1, ALP95216.1, ALP95217.1, ALP95218.1, ALP95220.1, ALP95221.1, ALP95222.1, ALP95666.1
Mixed, incl. DNA alkylation, and PrgI family protein: ALP95208.1, ALP95209.1, ALP95210.1, ALP95211.1, ALP95212.1, ALP95213.1, ALP95214.1, ALP95215.1, ALP95216.1, ALP95217.1, ALP95218.1
Mixed, incl. DNA methylase, and PrgI family protein: ALP95213.1, ALP95214.1, ALP95215.1, ALP95216.1, ALP95217.1, ALP95218.1
Mixed, incl. Helix-turn-helix domain, and Bacterial mobilisation: ALP95200.1, ALP95201.1, ALP95204.1, ALP95205.1, ALP95206.1
Mixed, incl. MAFF2-related, and Protein of unknown function (DUF3801): ALP95153.1, ALP95154.1, ALP95155.1, ALP95156.1, ALP95169.1, ALP95185.1, ALP95219.1, ALP95240.1, ALP95241.1, ALP95613.1, ALP95661.1, ALP95662.1, ALP95663.1, ALP95664.1, ALP95665.1
Mixed, incl. MAFF2-related, and PrgI family protein: ALP95153.1, ALP95154.1, ALP95155.1, ALP95156.1, ALP95169.1, ALP95185.1, ALP95219.1, ALP95613.1
Mixed, incl. Maff2 family, and Protein of unknown function (DUF3801): ALP95661.1, ALP95662.1, ALP95663.1, ALP95664.1, ALP95665.1
Mixed, incl. DNA topoisomerase, type IA, and Transposon-encoded protein TnpW: ALP95192.1, ALP95193.1, ALP95194.1, ALP95195.1, ALP95196.1, ALP95197.1, ALP95233.1, ALP95234.1, ALP95235.1, ALP95236.1
DNA topoisomerase, type IA, and Domain of unknown function DUF4366: ALP95194.1, ALP95195.1, ALP95196.1, ALP95197.1, ALP95234.1
Mixed, incl. Recombinase zinc beta ribbon domain, and Plasmid recombination enzyme: ALP93113.1, ALP93114.1, ALP93115.1, ALP93116.1, ALP93117.1, ALP93118.1, ALP95223.1, ALP95224.1, ALP95225.1, ALP95226.1, ALP95227.1, ALP95228.1, ALP95229.1, ALP95230.1, ALP95232.1
Mixed, incl. Large serine recombinase sub-family, and Sigma-70, region 4: ALP95223.1, ALP95224.1, ALP95225.1, ALP95226.1, ALP95227.1
Mixed, incl. Plasmid recombination enzyme, and Cysteine-rich VLP domain: ALP93113.1, ALP93115.1, ALP93116.1, ALP93117.1, ALP93118.1
Peptidase S1C, and Carbohydrate kinase, FGGY: ALP92604.1, ALP92806.1, ALP94320.1, glpK, ALP95006.1
Mixed, incl. Exodeoxyribonuclease V complex, and DNA strand elongation: ALP95157.1, ALP95158.1, ALP95159.1, ALP95160.1, ALP95161.1, ALP95162.1, ALP95163.1, ALP95164.1, ALP95165.1, ALP95166.1, ALP95168.1, ALP95174.1, ALP95175.1, ALP95179.1, ALP95182.1, ALP95183.1, ALP95184.1, ALP95186.1
